External stimuli response > salinity > SOS (Salt Overly Sensitive) signalling pathway > sodium:proton antiporter (SOS1)
Oryza sativa Japonica Group, MapMan bin assignment (MapMan store resource 541)

Identifier: 26.6.1.2
Parent bin: External stimuli response > salinity > SOS (Salt Overly Sensitive) signalling pathway

Genes assigned to this bin (1):
- LOC4352928 (sodium/hydrogen exchanger 8)
